Gluconeogenesis in Methanobrevibacter oralis

Class: Carbohydrate biosynthesis. Proteins placed by automatic annotation (unreviewed entries).

Member: fructose-bisphosphatase (EC 3.1.3.11); fructose-bisphosphate aldolase (EC 4.1.2.13). Genes: fbp (MBORA_15590, A0A165ZY58)
  beta-D-fructose 1,6-bisphosphate + H2O = beta-D-fructose 6-phosphate + phosphate [RHEA:11064]
  beta-D-fructose 1,6-bisphosphate = D-glyceraldehyde 3-phosphate + dihydroxyacetone phosphate [RHEA:14729]
Member: pyruvate, water dikinase (EC 2.7.9.2). Genes: ppsA (MBORA_19280, A0A165Z3T9)
  pyruvate + ATP + H2O = phosphoenolpyruvate + AMP + phosphate + 2 H(+) [RHEA:11364]
Member: triose-phosphate isomerase (EC 5.3.1.1). Genes: tpiA (MBORA_05550, A0A166BPH1)
  D-glyceraldehyde 3-phosphate = dihydroxyacetone phosphate [RHEA:18585]
